Virion - Lassa virus and SFTS virus - Leptidea sinapis (Wood White)
KEGG pathway lsin03273
Organism: Leptidea sinapis (Wood White) (Eukaryotes > Animals > Insects > Lepidoptera)
Projected from a reference pathway through KEGG orthologs, so not all of it need apply to this organism.
Class: Genetic Information Processing > Information processing in viruses

[Genes]
  126979913: uncharacterized protein LOC126979913 isoform X1 [K06528]
  Dg (126971924): dystroglycan 1 isoform X1 [K06265]
  zip (126969618): myosin heavy chain, non-muscle isoform X1 [K10352]
